One subsystem of 10181 (GEMsforTrophicLevels), a genome-scale metabolic model of Heterocephalus glaber: 148 reactions and 1066 genes.

reaction | equation | compartment | EC | gene rule | PMID
HMR_0024 | fatty acid-ligands + PPARA → activation-ppara | nucleus | - | (ENSHGLG00000013812 and Sin3a) or (ENSHGLG00000000767 and Sin3a) or (ENSHGLG00000000767 and Hdac3 and ENSHGLG00000013812 and Sin3a) or ((ENSHGLG00000001835 or ENSHGLG00000002422 or ENSHGLG00000006944 or Tbl1xr1 or ENSHGLG00000018760) and Tbl1x and ENSHGLG00000000767 and Hdac3 and ENSHGLG00000013812) or ((ENSHGLG00000000338 or Crebbp) and (ENSHGLG00000006890 or ENSHGLG00000011139 or Ncoa2) and Ncoa3) or ENSHGLG00000000284 or Smarcd3 or Sin3b or Grhl1 or ENSHGLG00000004950 or Ncoa6 or Carm1 or Fhl2 or LOC101716348 or Rora or Ppara or Nr1d1 or Rxra or ENSHGLG00000013306 or Helz2 or ENSHGLG00000014580 or Chd9 or Ankrd1 or ENSHGLG00000016470 or Med1 or LOC101716705 | -
Carboxylesterase | cocaine + H2O → benzoate + ecgonine-methyl ester + H+ | cytosol | 3.1.1.1, 3.1.1.84, 3.1.1.56 | ENSHGLG00000012610 or ENSHGLG00000014325 or LOC101696949 or ENSHGLG00000016814 or ENSHGLG00000018583 | -
HMR_8645 | cocaine + H2O → benzoate + ecgonine-methyl ester + H+ | endoplasmic reticulum | 3.1.1.84 | ENSHGLG00000014325 or LOC101696949 or ENSHGLG00000016814 or ENSHGLG00000018583 | -
HMR_8648 | ecgonine-methyl ester + H2O → ecgonine + H+ + methanol | endoplasmic reticulum | 3.1.1.3 | LOC101706048 or LOC101706394 | -
HMR_1404 | 8-peroxy-docosahexaenoate + H+ ⇌ DHA + O2- | cytosol | - | - | 10694406
HMR_1403 | 7-peroxy-docosahexaenoate + H+ ⇌ DHA + O2- | cytosol | - | - | 10694406
HMR_1405 | DHA + O2- → 10-peroxy-docosahexaenoate + H+ | cytosol | - | - | 10694406
HMR_1415 | 10-peroxy-docosahexaenoate + ascorbate + O2 → 14-hydroperoxy-H4-neuroprostane + monodehydroascorbate | cytosol | - | - | 12088281, 10694406
HMR_1428 | 14-hydroperoxy-H4-neuroprostane + ascorbate ⇌ 14-hydroxy-E4-neuroprostane + dehydroascorbic acid + H2O | cytosol | - | - | 12088281, 10694406
HMR_1420 | 7-hydroperoxy-H4-neuroprostane + ascorbate ⇌ 7-hydroxy-E4-neuroprostane + dehydroascorbic acid + H2O | cytosol | - | - | 10694406, 12088281
HMR_1421 | 7-hydroperoxy-H4-neuroprostane + ascorbate ⇌ 7-hydroxy-D4-neuroprostane + dehydroascorbic acid + H2O | cytosol | - | - | 12088281, 10694406
HMR_1422 | 10-hydroperoxy-H4-neuroprostane + ascorbate ⇌ 10-hydroxy-E4-neuroprostane + dehydroascorbic acid + H2O | cytosol | - | - | 12088281, 10694406
HMR_1423 | 10-hydroperoxy-H4-neuroprostane + ascorbate ⇌ 10-hydroxy-D4-neuroprostane + dehydroascorbic acid + H2O | cytosol | - | - | 12088281, 10694406
HMR_1424 | 11-hydroperoxy-H4-neuroprostane + ascorbate ⇌ 11-hydroxy-E4-neuroprostane + dehydroascorbic acid + H2O | cytosol | - | - | 10694406, 12088281
HMR_1425 | 11-hydroperoxy-H4-neuroprostane + ascorbate ⇌ 11-hydroxy-D4-neuroprostane + dehydroascorbic acid + H2O | cytosol | - | - | 12088281, 10694406
HMR_1426 | 13-hydroperoxy-H4-neuroprostane + ascorbate ⇌ 13-hydroxy-E4-neuroprostane + dehydroascorbic acid + H2O | cytosol | - | - | 12088281, 10694406
HMR_1429 | 14-hydroperoxy-H4-neuroprostane + ascorbate ⇌ 14-hydroxy-D4-neuroprostane + dehydroascorbic acid + H2O | cytosol | - | - | 12088281, 10694406
HMR_1432 | 20-hydroperoxy-H4-neuroprostane + ascorbate ⇌ 20-hydroxy-D4-neuroprostane + dehydroascorbic acid + H2O | cytosol | - | - | 12088281, 10694406
HMR_1433 | 20-hydroperoxy-H4-neuroprostane + ascorbate ⇌ 20-hydroxy-E4-neuroprostane + dehydroascorbic acid + H2O | cytosol | - | - | 12088281, 10694406
HMR_9542 | dehydroascorbic acid + H2O + peptidylamidoglycolate ⇌ ascorbate + O2 + peptidylglycine | cytosol | 1.14.17.3 | Pam | -
HMR_1406 | 11-peroxy-docosahexaenoate + H+ ⇌ DHA + O2- | cytosol | - | - | 10694406
HMR_1407 | 14-peroxy-docosahexaenoate + H+ ⇌ DHA + O2- | cytosol | - | - | 10694406
HMR_1408 | 16-peroxy-docosahexaenoate + H+ ⇌ DHA + O2- | cytosol | - | - | 10694406
HMR_1409 | 17-peroxy-docosahexaenoate + H+ ⇌ DHA + O2- | cytosol | - | - | 10694406
HMR_1410 | 2 DHA + 3 O2 → 11-peroxy-docosahexaenoate + 4-hydroperoxy-H4-neuroprostane + H+ | cytosol | - | - | 12088281, 10694406
HMR_1418 | 4-hydroperoxy-H4-neuroprostane + 2 H+ ⇌ 4-hydroxy-D4-neuroprostane + H2O | cytosol | - | - | 12088281, 10694406
HMR_1419 | 4-hydroperoxy-H4-neuroprostane + 2 H+ ⇌ 4-hydroxy-E4-neuroprostane + H2O | cytosol | - | - | 12088281, 10694406
HMR_1411 | 2 DHA + 3 O2 → 11-peroxy-docosahexaenoate + 7-hydroperoxy-H4-neuroprostane + H+ | cytosol | - | - | 12088281, 10694406
HMR_1412 | 2 DHA + 3 O2 → 10-hydroperoxy-H4-neuroprostane + 14-peroxy-docosahexaenoate + H+ | cytosol | - | - | 12088281, 10694406
HMR_1413 | 2 DHA + 3 O2 → 11-hydroperoxy-H4-neuroprostane + 7-peroxy-docosahexaenoate + H+ | cytosol | - | - | 12088281, 10694406
HMR_1414 | 2 DHA + 3 O2 → 13-hydroperoxy-H4-neuroprostane + 17-peroxy-docosahexaenoate + H+ | cytosol | - | - | 12088281, 10694406
HMR_1427 | 13-hydroperoxy-H4-neuroprostane + 2 H+ ⇌ 13-hydroxy-D4-neuroprostane + H2O | cytosol | - | - | 12088281, 10694406
HMR_1416 | 2 DHA + 3 O2 → 14-peroxy-docosahexaenoate + 17-hydroperoxy-H4-neuroprostane + H+ | cytosol | - | - | 12088281, 10694406
HMR_1430 | 17-hydroperoxy-H4-neuroprostane + 2 H+ ⇌ 17-hydroxy-E4-neuroprostane + H2O | cytosol | - | - | 12088281, 10694406
HMR_1431 | 17-hydroperoxy-H4-neuroprostane + 2 H+ ⇌ 17-hydroxy-D4-neuroprostane + H2O | cytosol | - | - | 12088281, 10694406
HMR_1417 | 2 DHA + 3 O2 → 16-peroxy-docosahexaenoate + 20-hydroperoxy-H4-neuroprostane + H+ | cytosol | - | - | 12088281, 10694406
HMR_9464 | dextrin + H2O → dextrin(n-1) + glucose | cytosol | 3.2.1.3, 3.2.1.10 | Kansl3 or ENSHGLG00000008728 or ENSHGLG00000009763 or ENSHGLG00000010314 or Si or Setd5 or Prrt2 | -
HMR_9465 | H2O + isomaltose → 2 glucose | extracellular | 3.2.1.10 | Si | 17194452
HMR_9466 | 1-deoxy-1-(N6-lysino)-D-fructose + ATP ⇌ ADP + fructoselysine-3-phosphate + H+ | cytosol | 2.7.1.- | Nol9 or Fggy or Fam20b or Fn3krp or Fn3k | 11016445
HMR_9467 | ADP + fructoseglycine-ketone-3-phosphate + H+ ⇌ ATP + fructoseglycine | cytosol | 2.7.1.- | Nol9 or Fggy or Fam20b or Fn3krp or Fn3k | 11016445
HMR_9468 | H2O + neurotensin → neurotensin 1-10 + neurotensin 11-13 | cytosol | 3.4.24.16 | Nln | 11284698, 9257187, 8869556
HMR_9469 | dynorphin A-(1-8) + H2O → dynorphin A-(1-5) + dynorphin A-(6-8) | cytosol | 3.4.24.15 | Thop1 | 11284698, 8373360
HMR_9470 | H+ + L-sorbose + NADH ⇌ L-iditol + NAD+ | cytosol | 1.1.1.14 | Sord | 6870831
HMR_9471 | 2,3-cyclic-UMP + H2O → 3-UMP + H+ | cytosol | 3.1.4.37 | Cnp | 12225906
HMR_9472 | H2O + neuromedin B → neuromedin B(1-3) + neuromedin B(4-10) | cytosol | 3.4.14.9 | Tpp1 | 12038963
HMR_9473 | H2O + neuromedin N → leucine + neuromedin N(1-4) | cytosol | 3.4.17.1, 3.4.17.5 | LOC101700104 or Cpa6 or Cpa5 or Cpa3 or Cpa1 | 1309362
HMR_9474 | hippurate + SAM → H+ + O-methylhippurate + SAH | cytosol | 2.1.1.6 | Comt or Lrrc51 or Tomt | 4436409
HMR_9475 | 2 H2O + somatostatin → alanine + glycine + somatostatin fragment 3-14 | cytosol | 3.4.21.35 | Klk1 | 9355730
Hydrolysis of Alanylalanine | H2O + D-alanyl-D-alanine ⇌ 2 alanine | cytosol | - | Cndp2 or Cndp1 | 6993048, 4919261, 20178671, 12473676
HMR_9476 | H2O + TRH → 5-oxoproline + histidyl-prolinamide | cytosol | 3.4.19.6 | Trhde | 10491199
HMR_9477 | H2O + N-acetyl-seryl-aspartyl-lysyl-proline → lysyl-proline + N-acetyl-seryl-aspartate | cytosol | 3.4.15.1 | Ace | 11244003
HMR_9478 | beta-casomorphin + H2O → beta-casomorphin (1-6) + isoleucine | cytosol | 3.4.15.- | Ace2 | 10969042, 11815627
HMR_9479 | H2O + neocasomorphin → isoleucine + neocasomorphin (1-5) | cytosol | 3.4.15.- | Ace2 | 10969042, 11815627
HMR_9480 | apelin-13 + H2O → apelin-(1-12) + phenylalanine | cytosol | 3.4.15.- | Ace2 | 11815627, 10969042, 11384769
HMR_9481 | 2 H2O + kinetensin → kinetensin 1-7 + leucine + phenylalanine | cytosol | 3.4.21.39 | Cma1 | 1800960
HMR_9482 | H2O + kinetensin → kinetensin 1-8 + leucine | cytosol | 3.4.17.1, 3.4.17.5 | LOC101700104 or Cpa6 or Cpa5 or Cpa3 or Cpa1 | 1800960
HMR_9484 | H2O + P1,P4-bis(5-guanosyl)-tetraphosphate → GMP + GTP + 2 H+ | cytosol | 3.6.1.17 | Nudt2 | -
HMR_9485 | chitin + H2O → chitin(n-1) + N-acetylglucosamine | cytosol | 3.2.1.14 | Chit1 or Chi3l1 or Mansc1 | -
HMR_9548 | glycoprotein-N-acetyl-D-glucosaminyl-phospho-D-mannose + H2O ⇌ glycoprotein-phospho-D-mannose + N-acetylglucosamine | cytosol | 3.1.4.45 | Nagpa | -
HMR_9487 | (ADP-D-ribosyl)n+1-acceptor + NAD+ ⇌ (ADP-D-ribosyl)n-acceptor + H+ + nicotinamide | cytosol | 2.4.2.30 | (ENSHGLG00000003279 and Tnks2) or ENSHGLG00000001805 or Parp14 or Parp2 or Parp11 or Parp1 or ENSHGLG00000005180 or Parp8 or Zc3hav1 or ENSHGLG00000006975 or Parp6 or Parp4 or Parp10 or Parp16 or Tiparp or Parp3 or ENSHGLG00000016026 or Parp12 | -
HMR_9490 | H2O + ubiquitin C terminal thiolester → H+ + thiol + ubiquitin | cytosol | 3.1.2.15 | ENSHGLG00000000210 or Usp45 or ENSHGLG00000000388 or ENSHGLG00000000488 or Usp11 or ENSHGLG00000001525 or Otud5 or ENSHGLG00000001836 or Usp38 or ENSHGLG00000002298 or Usp34 or ENSHGLG00000003749 or ENSHGLG00000004130 or ENSHGLG00000004506 or ENSHGLG00000005081 or Usp9x or Usp36 or Pan2 or Cyld or ENSHGLG00000005840 or ENSHGLG00000005875 or ENSHGLG00000005970 or Usp5 or Usp14 or ENSHGLG00000006541 or Usp12 or ENSHGLG00000006864 or Usp22 or Usp16 or Usp3 or Usp32 or ENSHGLG00000009348 or ENSHGLG00000010338 or Usp43 or Usp20 or ENSHGLG00000011700 or ENSHGLG00000012347 or Usp8 or Usp1 or Usp37 or Usp4 or Stambp or Usp19 or Usp13 or Usp2 or Usp48 or Usp15 or ENSHGLG00000016087 or Usp18 or Usp47 or Usp10 or ENSHGLG00000017203 or Usp30 or ENSHGLG00000017443 or ENSHGLG00000017993 or Usp42 or ENSHGLG00000018143 or ENSHGLG00000018328 or Usp46 or Usp25 or Usp7 or ENSHGLG00000018993 or Usp24 or Stambpl1 or Usp35 or Usp26 | -
HMR_9491 | [protein]-L-lysine + ATP + ubiquitin → [protein]-N-ubiquityllysine + AMP + PPi | cytosol | 6.3.2.19 | (Rnf40 and Rnf20) or ((ENSHGLG00000000652 or Uba2) and (ENSHGLG00000005149 or Sae1)) or ((ENSHGLG00000001807 or Rnf2 or ENSHGLG00000006798 or ENSHGLG00000013739 or ENSHGLG00000014906 or ENSHGLG00000016301) and Ring1) or ENSHGLG00000000394 or Rnf144a or Uba1 or Rnf187 or Marchf8 or ENSHGLG00000000709 or ENSHGLG00000000743 or ENSHGLG00000001047 or ENSHGLG00000001419 or Mid1 or Neurl1 or ENSHGLG00000001621 or Nedd4l or ENSHGLG00000001839 or LOC101698265 or Ube2q2 or Smurf2 or ENSHGLG00000002112 or Trim11 or Huwe1 or Rnf31 or ENSHGLG00000002572 or ENSHGLG00000003105 or Siah1 or ENSHGLG00000003201 or Traf7 or Ube2i or Hecw2 or Ube2j1 or Marchf6 or Rnf125 or Mib1 or Rnf14 or Rnf128 or Sh3rf2 or ENSHGLG00000004388 or Ube4b or Rnf19a or Hectd1 or Ube2d2 or Ube2c or Ccnb1ip1 or Itch or ENSHGLG00000005107 or Ttc3 or ENSHGLG00000005205 or Rnf139 or Bard1 or ENSHGLG00000005710 or Cbll1 or Amfr or Nrf1 or Smurf1 or Neurl1b or Ube2r2 or Rnf103 or ENSHGLG00000006079 or ENSHGLG00000006100 or Ube2f or ENSHGLG00000006254 or Ube2o or Mycbp2 or ENSHGLG00000006427 or Topors or Marchf2 or ENSHGLG00000006514 or ENSHGLG00000006577 or Fancl or Rnf144b or ENSHGLG00000006871 or ENSHGLG00000006873 or Rnf138 or ENSHGLG00000007299 or Ube2q1 or Rnf25 or ENSHGLG00000007523 or Ube2h or Rnf180 or Stub1 or Herc3 or Marchf3 or Ubr1 or Ube3c or Rbbp6 or Ube3a or Marchf7 or ENSHGLG00000008705 or ENSHGLG00000008723 or Marchf1 or Trip12 or Ube2j2 or Ube2t or Cblc or ENSHGLG00000009010 or ENSHGLG00000009073 or Rad18 or ENSHGLG00000009234 or Ubr7 or Ube2g2 or ENSHGLG00000009317 or ENSHGLG00000009613 or Ube2d1 or ENSHGLG00000009976 or ENSHGLG00000010103 or Ube3b or Ubr5 or Mgrn1 or Uba6 or Mylip or ENSHGLG00000011138 or Cop1 or Ube2l6 or Rnf185 or Mkrn1 or Cnot4 or Uba7 or Trim63 or Syvn1 or Brap or ENSHGLG00000012024 or Marchf5 or Ubr4 or ENSHGLG00000012396 or Hltf or ENSHGLG00000012627 or Rnf216 or ENSHGLG00000012821 or Nedd4 or Ube2ql1 or Rnf41 or Herc2 or Ube2a or Rnf5 or Hectd2 or Rnf19b or Cdc34 or Rnf126 or Cblb or Pja2 or Dzip3 or Znrf1 or Wwp2 or Rnf115 or ENSHGLG00000014673 or ENSHGLG00000014805 or ENSHGLG00000014905 or Shprh or ENSHGLG00000015079 or ENSHGLG00000015248 or ENSHGLG00000015387 or Trim33 or ENSHGLG00000015429 or Ube2m or ENSHGLG00000015649 or Uhrf2 or Uhrf1 or ENSHGLG00000015835 or Ube2b or ENSHGLG00000015975 or Marchf9 or ENSHGLG00000016142 or Ube2g1 or Ube2z or Wwp1 or Cbl or ENSHGLG00000016558 or ENSHGLG00000016745 or Mul1 or Znrf2 or Sh3rf1 or Marchf4 or Herc4 or Rnf13 or ENSHGLG00000017378 or Mib2 or Lrsam1 or Ube4a or ENSHGLG00000017836 or Ube2k or Rnf8 or Ubr2 or ENSHGLG00000018176 or Mkrn2 or Rnf167 or ENSHGLG00000018453 or Trim32 or Rnf146 or Rnf152 or Rnf130 or Uba3 or ENSHGLG00000019432 or Siah2 or ENSHGLG00000019510 or Hectd3 or ENSHGLG00000020537 or Rag1 | -
HMR_9492 | peptidylproline-(omega=0) ⇌ peptidylproline-(omega=180) | cytosol | 5.2.1.8 | (Ppwd1 and Ppil3 and Ppie and Ppil1) or Ppid or Ppih or ENSHGLG00000002191 or Fkbp4 or ENSHGLG00000003766 or Ppic or Ppil6 or Cwc27 or Fkbp14 or Pin1 or Ppil4 or Fkbp11 or Fkbp9 or Ppig or ENSHGLG00000011522 or Nktr or Fkbp5 or Fkbp8 or Fkbp3 or Fkbp2 or ENSHGLG00000012825 or Fkbp6 or Ppib or Fkbp10 or ENSHGLG00000016138 or Pin4 or Ppil2 or Ppif or Fkbp7 or LOC101712087 | -
HMR_9495 | CoA + H+ + histone-N6-acetyl-L-lysine ⇌ acetyl-CoA + histone-L-lysine | cytosol | 2.3.1.48 | ((ENSHGLG00000000338 or Crebbp) and Ncoa3) or Kat6a or Elp3 or Hat1 or ENSHGLG00000009012 or Kat5 or Gtf3c4 or Kat7 or Kat2a or LOC101711512 or ENSHGLG00000016470 or Kat8 or Kat6b or Clock or Oga | -
HMR_9496 | [protein]-L-glutamine + alkylamine → [protein]-N5-alkylglutamine + NH4+ | cytosol | 2.3.2.13 | F13b or Tgm1 or F13a1 or Tgm2 or Tgm3 or Tgm6 or Tgm7 or ENSHGLG00000016329 | -
HMR_9497 | apppA + H2O → ADP + AMP + 2 H+ | cytosol | 3.6.1.29 | ENSHGLG00000004547 | -
HMR_9499 | H2O + S-palmitoylprotein → [protein]-L-cysteine + H+ + palmitate | cytosol | 3.1.2.22 | Ppt1 or Egfl8 or Ppt2 | -
HMR_9498 | [protein]-L-cysteine + DNA containing 6-O-methylguanine ⇌ [protein]-S-methyl-L-cysteine + DNA containing guanine | cytosol | 2.1.1.63 | Mgmt | -
HMR_9500 | [protein]-L-isoaspartate-methyl ester + H+ + SAH ⇌ [protein]-L-isoaspartate + SAM | cytosol | 2.1.1.77 | ENSHGLG00000007110 or Pcmt1 | -
HMR_9501 | 2 ferrocytochrome C + H+ + NADP+ ⇌ 2 ferricytochrome C + NADPH | cytosol | 1.6.2.4 | Por | -
HMR_9502 | H2O + oxytocin → glycinamide + H+ + oxytocin 1-8 | cytosol | 3.4.21.26 | Prep | -
HMR_9503 | ATP + rhodopsin → ADP + phosphorhodopsin | cytosol | 2.7.11.14 | Grk1 or ENSHGLG00000012629 | -
HMR_9504 | 6-methylmercaptopurine + H+ + SAH ⇌ SAM + thiopurine | cytosol | 2.1.1.67 | ENSHGLG00000007714 | -
HMR_9505 | ADP + alpha tubulin + H+ + Pi ⇌ ATP + detyrosinated alpha-tubulin + tyrosine | cytosol | 6.3.2.25 | ENSHGLG00000004156 or Ttl or Brpf1 | -
HMR_9506 | 3-phosphopolynucleotide + H2O → Pi + polynucleotide | cytosol | 3.1.3.32 | Pnkp | -
HMR_9507 | 5-phosphopolynucleotide + H2O → Pi + polynucleotide | cytosol | 3.1.3.33 | Rngtt | -
HMR_9508 | (5)ppPur-mRNA + GTP ⇌ G(5)pppR-RNA + PPi | cytosol | 2.7.7.50 | Rngtt | -
HMR_9509 | G(5)pppR-RNA + SAM ⇌ m7G(5')pppR-RNA + SAH | cytosol | 2.1.1.56 | ENSHGLG00000000688 or Rnmt | -
HMR_9510 | H+ + m7G(5')pppRm-RNA (mRNA containing a 2'-O-methylpurine cap) + SAH ⇌ m7G(5')pppR-RNA + SAM | cytosol | 2.1.1.57 | Cmtr1 | -
HMR_9511 | H+ + m7G(5')pppm6Am (mRNA containing an N6,2'-O-dimethyladenosine cap) + SAH ⇌ m7G(5')pppAm + SAM | cytosol | 2.1.1.62 | Mettl3 | -
HMR_9512 | CoA + N-tetradecanoylglycylpeptide ⇌ glycylpeptide + myristoyl-CoA | cytosol | 2.3.1.97 | ENSHGLG00000003519 or Nmt2 or Nmt1 | -
HMR_9513 | H2O + NG,NG-dimethyl-L-arginine → citrulline + dimethylamine | cytosol | 3.5.3.18 | Ddah1 or Ddah2 | -
HMR_9514 | NADPH + O2 + trimethylamine → H2O + NADP+ + trimethylamine-N-oxide | cytosol | 1.14.13.8 | Fmo5 or LOC101708672 or ENSHGLG00000011127 or Fmo2 or LOC101711325 or Fmo1 | -
HMR_9515 | H2O + N-acetyl-O-acetylneuraminate → acetate + N-acetylneuraminate | cytosol | 3.1.1.53 | Siae | -
HMR_9518 | guanine + tRNA-queuine ⇌ queuine + tRNA-guanine | cytosol | 2.4.2.29 | ENSHGLG00000002410 or Qtrt2 or Qtrt1 | -
HMR_9519 | H+ + SAH + tRNA containing N2-methylguanine ⇌ SAM + tRNA-guanine | cytosol | 2.1.1.214, 2.1.1.215, 2.1.1.216 | ENSHGLG00000003135 or ENSHGLG00000012595 or LOC101719219 or ENSHGLG00000015972 | -
HMR_9520 | SAH + tRNA containing N7-methylguanine ⇌ SAM + tRNA-guanine | cytosol | 2.1.1.33 | Mettl1 | -
HMR_9521 | H+ + SAH + tRNA containing 5-methylaminomethyl-2-thiouridylate ⇌ SAM + tRNA containing 5-aminomethyl-2-thiouridine | cytosol | 2.8.1.- | Trmu | -
HMR_9522 | H2O + N-substituted aminoacyl tRNA → N-substituted amino acid + tRNA | cytosol | 3.1.1.29 | Ptrh2 or Mrpl58 or Ptrh1 | -
HMR_9523 | PPi + tRNA containing 6-isopentenyladenosine ⇌ dimethylallyl-PP + tRNA | cytosol | 2.5.1.75 | ENSHGLG00000009564 or Trit1 | -
HMR_9524 | tRNA-pseudouridine ⇌ tRNA-uridine | cytosol | 5.4.99.12 | Pus1 | -
HMR_9528 | [beta-adrenergic-receptor] + ATP + H+ → ADP + phospho-[beta adrenergic receptor] | cytosol | 2.7.11.15 | Grk3 or Grk2 | -
HMR_9529 | H2O + N-acetylmuramoyl-ala → alanine + N-acetylmuramate | cytosol | 3.5.1.28 | ENSHGLG00000006376 or Pglyrp4 or Pglyrp1 | -
HMR_9530 | H2O + N4-(acetyl-beta-D-glucosaminyl)asparagine → aspartate + H+ + N-acetyl-beta-D-glucosaminylamine | cytosol | 3.5.1.26 | Aga | -
HMR_9531 | 4-N-(n-acetyl-D-glucosaminyl)-protein + H2O → N-acetyl-beta-D-glucosaminylamine + peptide-L-aspartate | cytosol | 3.5.1.52 | Ngly1 | -
HMR_9532 | AKG + O2 + peptide-L-aspartate → CO2 + peptide-3-hydroxy-L-aspartate + succinate | cytosol | 1.14.11.16 | Hif1an or Asph | -
HMR_9534 | (indol-3-yl)acetamide + H2O → H+ + indoleacetate + NH3 | cytosol | 3.5.1.4 | Faah2 | -
HMR_9535 | 3-methyl-2-oxobutanoate-dehydrogenase-phosphate + ADP ⇌ 3-methyl-2-oxobutanoate-dehydrogenase + ATP + H+ | cytosol | 2.7.11.4 | Bckdk | -
HMR_9536 | H2O + sn-glycero-3-phospho-1-inositol → glycerol + H+ + inositol-1-phosphate | cytosol | 3.1.4.43 | Anxa3 or Gdpd2 | -
HMR_9537 | H2O + sn-glycero-3-phospho-1-inositol → H+ + inositol + sn-glycerol-3-phosphate | cytosol | 3.1.4.44 | Gde1 | -
HMR_9538 | H+ + NADH + vitamin K ⇌ NAD+ + reduced vitamin K | cytosol | 1.6.5.2, 1.10.99.2 | ENSHGLG00000005976 or Nqo2 or Nqo1 | -
HMR_9541 | H+ + L-arginyl-protein + tRNA(arg) ⇌ [protein] + L-arginyl-tRNA(arg) | cytosol | 2.3.2.8 | Ate1 | -
HMR_9577 | [protein] + ATP → ADP + phosphoprotein | cytosol | 2.7.11.1, 2.7.11.8, 2.7.11.9, 2.7.11.10, 2.7.11.11, 2.7.11.12, 2.7.11.13, 2.7.11.17, 2.7.11.21, 2.7.11.22, 2.7.11.24, 2.7.11.25, 2.7.11.30, 2.7.12.1, 2.7.12.2 | (Tgfbr2 and Tgfbr1) or (Ikbkb and Chuk) or (ENSHGLG00000003851 and Trpm7) or (Cdk19 and Cdk8) or (Braf and Raf1) or ((ENSHGLG00000011567 or Csnk2a2 or ENSHGLG00000019611) and (ENSHGLG00000002105 or Csnk2a1)) or ENSHGLG00000000150 or ENSHGLG00000000294 or ENSHGLG00000000462 or Rock2 or ENSHGLG00000000584 or ENSHGLG00000000658 or Araf or ENSHGLG00000000805 or Ulk3 or ENSHGLG00000000820 or Map3k5 or Prkca or Mapk10 or Sgk1 or ENSHGLG00000000914 or Map3k7 or Cdk7 or Map3k12 or ENSHGLG00000001166 or Cdk16 or Melk or ENSHGLG00000001245 or ENSHGLG00000001324 or ENSHGLG00000001330 or Amhr2 or Rps6ka3 or Srpk3 or ENSHGLG00000001461 or Pim2 or ENSHGLG00000001658 or Plk3 or Cdkl5 or ENSHGLG00000001790 or Cilk1 or ENSHGLG00000002000 or ENSHGLG00000002071 or ENSHGLG00000002100 or ENSHGLG00000002105 or Irak1 or ENSHGLG00000002251 or Prkar1a or Acvr2a or ENSHGLG00000002496 or ENSHGLG00000002648 or ENSHGLG00000002686 or ENSHGLG00000002788 or ENSHGLG00000002920 or Pak1 or Wnk3 or Chek1 or Pak3 or Slk or Prkd1 or Map3k10 or Dclk2 or Mast3 or ENSHGLG00000003278 or ENSHGLG00000003297 or Rps6ka2 or ENSHGLG00000003423 or ENSHGLG00000003509 or Map2k3 or Map3k20 or Mark4 or ENSHGLG00000003696 or Dclk1 or Prkaa2 or Camk1d or Riok3 or ENSHGLG00000004004 or Uhmk1 or Akt2 or ENSHGLG00000004246 or Stk39 or Nek2 or ENSHGLG00000004325 or Stk32b or Trio or ENSHGLG00000004377 or Sik2 or ENSHGLG00000004477 or Rps6ka6 or Tp53rk or ENSHGLG00000004559 or Stk26 or Lmtk1 or Ilk or Plk2 or Bmp2k or ENSHGLG00000004711 or ENSHGLG00000004727 or Prkab2 or Csnk1d or Tesk1 or Brsk1 or Vrk3 or Dyrk1a or Pskh2 or ENSHGLG00000005127 or Mast4 or ENSHGLG00000005277 or ENSHGLG00000005315 or Prkcd or Prkag2 or Prkcg or ENSHGLG00000005765 or Prkar2b or Vrk1 or Prp4k or Prkce or Stk4 or Cdc7 or Cdk17 or Pnck or ENSHGLG00000006143 or Cdk20 or Eif2ak4 or Acvr1 or Camk1g or Akt3 or ENSHGLG00000006460 or Cdk5 or Gak or ENSHGLG00000006512 or Camk2a or Stk38l or Wnk2 or ENSHGLG00000006604 or Dstyk or ENSHGLG00000006611 or ENSHGLG00000006621 or Map2k5 or Vrk2 or ENSHGLG00000006759 or Wnk1 or Nek8 or Dmpk or ENSHGLG00000007040 or Prkg1 or Prkaca or Dyrk3 or Cdk2 or Prkg2 or Atm or Rps6ka5 or Stk11 or Stk10 or Tesk2 or Mark3 or Tlk1 or ENSHGLG00000007725 or Acvr1c or Irak4 or ENSHGLG00000007818 or Nek5 or Mast1 or Cask or Map4k1 or Sgk2 or ENSHGLG00000008107 or ENSHGLG00000008117 or ENSHGLG00000008126 or ENSHGLG00000008188 or Hipk1 or ENSHGLG00000008329 or Ripk1 or Akt1 or ENSHGLG00000008441 or Stk3 or ENSHGLG00000008474 or Bmpr1b or Brsk2 or Rps6kb1 or Prkd3 or Mak or Riok1 or Wee1 or Map3k1 or Dyrk1b or Map2k2 or Mapk12 or Riok2 or Mastl or Cdk4 or Stk33 or Taok1 or Oxsr1 or Ripk2 or Nuak1 or Plk1 or ENSHGLG00000009740 or ENSHGLG00000009769 or Map2k7 or ENSHGLG00000009793 or Pdpk1 or Stk32c or Dyrk2 or ENSHGLG00000009881 or ENSHGLG00000009884 or Stk35 or Cdk15 or Map2k1 or Ern1 or Prkaa1 or Taok2 or Sbk1 or Bcr or Plk4 or Lats1 or Cdkl4 or Srpk1 or Cit or Map4k4 or Mapkapk5 or Chek2 or Map3k4 or Ripk4 or Camkk2 or Lats2 or Prkci or Map3k11 or Nek9 or Rps6kc1 or Clk1 or Prkacb or Camk4 or Map4k5 or Rps6kb2 or ENSHGLG00000011567 or Csnk2b or Wee2 or Rps6ka4 or Tlk2 or Taok3 or Map3k14 or Mark2 or Tssk3 or ENSHGLG00000011844 or Prkcsh or Cdk12 or Nek3 or ENSHGLG00000012077 or ENSHGLG00000012125 or Mapkapk3 or Smg1 or Nek1 or Cdk9 or ENSHGLG00000012580 or Map3k2 or ENSHGLG00000012851 or Map3k6 or ENSHGLG00000012978 or ENSHGLG00000013009 or Eif2ak2 or ENSHGLG00000013104 or Mapk7 or ENSHGLG00000013232 or Ulk4 or Cdkl2 or Prkdc or Tnik or Pskh1 or Lrrk1 or ENSHGLG00000013578 or Nek6 or Clk4 or Rps6ka1 or Mark1 or Cdk6 or Csnk1g2 or Mapk4 or Snrk or Map3k9 or Map2k4 or Csnk1a1 or ENSHGLG00000014077 or Irak3 or Mast2 or ENSHGLG00000014212 or Speg or Mylk4 or Pik3r4 or ENSHGLG00000014316 or ENSHGLG00000014328 or Wnk4 or Acvr2b or Mink1 or ENSHGLG00000014561 or ENSHGLG00000014818 or Hunk or Csnk2a2 or ENSHGLG00000014868 or Csnk1g3 or LOC101726323 or ENSHGLG00000014913 or ENSHGLG00000014931 or Eif2ak3 or ENSHGLG00000014999 or Acvr1b or Stk25 or Pim3 or ENSHGLG00000015142 or Eif2ak1 or Nlk or Cdk18 or Prkcq or Clk2 or Pkn1 or ENSHGLG00000015673 or ENSHGLG00000015703 or Mapk13 or Pkmyt1 or Camk2b or Mapk14 or Csnk1e or Prkcb or Pak5 or Stk32a or Stk36 or Pkn3 or Cdkl1 or Pak6 or Mapk11 or Ulk1 or ENSHGLG00000016405 or Map3k8 or Bub1b or Whr1 or Tbk1 or Nek11 or Atr or Map4k2 or ENSHGLG00000016953 or Stk38 or Pak2 or Srpk2 or Map3k13 or Cdk14 or Prkd2 or ENSHGLG00000017491 or Prkcz or Acvrl1 or ENSHGLG00000017615 or Mapk1 or Bub1 or Dapk1 or Aurkc or Map3k3 or Prkch or Mapk9 or Cdc42bpb or Camk2g or Limk2 or Map3k21 or ENSHGLG00000018175 or Mapk15 or Hipk3 or Camk1 or Clk3 or Gtf2f1 or Pbk or Aurka or Limk1 or Mapk6 or Map4k3 or Nuak2 or Kalrn or Csnk2a1 or Sik3 or Pak4 or Pink1 or Camkk1 or Aak1 or Stk17a or Stk16 or Nek4 or Pim1 or ENSHGLG00000019485 or Stk24 or ENSHGLG00000019596 or ENSHGLG00000019611 or Tssk6 or LOC101704092 or ENSHGLG00000020850 or LOC101726104 or ENSHGLG00000021161 or LOC101710958 | -
HMR_9578 | H2O + phosphoprotein → [protein] + H+ + Pi | cytosol | 3.1.3.16 | (Ppp3ca and ENSHGLG00000011706) or ((ENSHGLG00000012741 or Ppp2r1a) and Ppp2ca) or ((ENSHGLG00000012741 or Ppp2r1a) and (ENSHGLG00000006694 or Ppp2r2a or ENSHGLG00000009609 or ENSHGLG00000016445) and ENSHGLG00000004398) or ENSHGLG00000000185 or ENSHGLG00000000279 or Ctdp1 or ENSHGLG00000001019 or Ppef1 or Styxl2 or Phlpp1 or Ppp1r1a or Dusp4 or ENSHGLG00000003864 or Dusp9 or Dusp14 or ENSHGLG00000004454 or Ilkap or ENSHGLG00000005376 or Ctdsp2 or Ppp2r2c or Ptpmt1 or Dusp16 or Dusp8 or ENSHGLG00000007582 or Ctdspl or Ppm1d or Dusp22 or ENSHGLG00000008818 or Ppp2r1b or Dusp15 or ENSHGLG00000009466 or Ppm1b or ENSHGLG00000009983 or Ppp3cc or Ppm1e or Ppm1g or Ppef2 or Dusp23 or Ppp4c or Ppp6c or Ssh3 or Ppp1r2 or Dusp26 or Dusp19 or Dusp5 or ENSHGLG00000012633 or Ppm1m or Dusp7 or Phlpp2 or ENSHGLG00000012958 or Ppm1a or Ppp1ca or Ppp2r2b or Ppp1cb or Ppm1k or Dusp6 or ENSHGLG00000014628 or Ssh2 or ENSHGLG00000014708 or Ppp1r1b or ENSHGLG00000014824 or Dusp28 or Ppp5c or ENSHGLG00000016011 or Ppm1f or Ppp2r3a or Dusp29 or ENSHGLG00000016966 or Ppp3cb or Pgam5 or ENSHGLG00000017451 or Ctdsp1 or ENSHGLG00000017571 or Ssh1 or Ublcp1 or Styxl1 or Ssu72 or Ppp1r3c or Dusp2 or Dusp10 or Dusp12 or Ppp1r3a or ENSHGLG00000021386 | -
HMR_9543 | L-glutaminyl-peptide → 5-oxoprolyl-peptide + NH3 | cytosol | 2.3.2.5 | ENSHGLG00000015088 | -
HMR_9544 | H2O + oxidized thioredoxin + peptide-L-methionine ⇌ peptide-L-methionine-(S)-S-oxide + thioredoxin | cytosol | 1.8.4.11 | Msra | -
HMR_9545 | H2O + O2 + peptidyl-L-lysyl-peptide → H2O2 + NH4+ + peptidyl-allysyl-peptide | cytosol | 1.4.3.13 | Lox or Loxl2 | -
HMR_9546 | AMP + PPi + RNA-terminal-2,3-cyclic-phosphate ⇌ ATP + RNA-3-terminal-phosphate | cytosol | 6.5.1.4 | Rtca or ENSHGLG00000005368 or Rcl1 | -
HMR_9547 | lysosomal-enzyme-D-mannose + UDP-N-acetylglucosamine ⇌ lysosomal-enzyme-N-acetyl-D-glucosaminyl-phospho-D-mannose + UMP | cytosol | 2.7.8.17 | Gnptab | -
HMR_9549 | H+ + peptide-2-[3-carboxy-3-(methylammonio)propyl]-L-histidine + SAH ⇌ peptide-2-(3-carboxy-3-aminopropyl)-L-histidine + SAM | cytosol | 2.1.1.98 | Dph5 | -
HMR_9550 | 2 [methionine synthase]-cob(II)alamin + NADPH + 2 SAM ⇌ 2 [methionine synthase]-methylcob(I)alamin + H+ + NADP+ + 2 SAH | cytosol | 1.16.1.8 | Mtrr | -
HMR_9551 | formyl-L-methionyl-peptide + H2O → formate + H+ + methionyl-peptide | cytosol | 3.5.1.88 | ENSHGLG00000017493 | -
HMR_9552 | diphospho-myo-inositol-polyphosphate + H2O → H+ + myo-inositol-polyphosphate + Pi | cytosol | 3.6.1.52 | ENSHGLG00000001504 or ENSHGLG00000004424 or Nudt4 or Nudt3 | -
HMR_9553 | AKG + O2 + procollagen-L-lysine → CO2 + procollagen-5-hydroxy-L-lysine + succinate | cytosol | 1.14.11.4 | Plod1 or Plod3 or Plod2 | -
GTP:5-Hydroxy-L-Lysine O-Phosphotransferase | GTP + L-hydroxylysine ⇌ GDP + 5-Phosphonooxy-L-lysine | cytosol | 2.7.1.81 | Hykk | -
5-Phosphonooxy-L-Lysine Phospho-Lyase | H2O + 5-Phosphonooxy-L-lysine → 2-aminoadipate 6-semialdehyde + H+ + NH3 + Pi | cytosol | 4.2.3.134 | Phykpl | -
HMR_9554 | 3-(acyloxy)acyl group of bacterial toxin + 2 H2O → 3-hydroxyacyl group of bacterial toxin + 2 H+ + 2 fatty acid pool | cytosol | 3.1.1.77 | Aoah | -
HMR_9555 | cis-beta-D-glucosyl-2-hydroxycinnamate + H2O → cis-2-hydroxycinnamate + glucose + H+ | cytosol | 3.2.1.21 | ENSHGLG00000007684 | -
HMR_9556 | H2O + lactose-6-phosphate → lactose + Pi | extracellular | 3.2.1.23 | Glb1 and Tmppe and Lct and Glb1l | 3109378
HMR_9557 | H+ + N-acetyl-L-glutamate-5-phosphate + NADPH → N-acetyl-L-glutamate 5-semialdehyde + NADP+ + Pi | mitochondria | 1.2.1.41 | Aldh18a1 | -
HMR_9558 | 2-phosphoglycolate + H2O → glycolate + Pi | cytosol | 3.1.3.18 | Pgp | -
HMR_9559 | CTP + H+ + N-trimethyl-2-aminoethylphosphonate → CMP-N-trimethyl-2-aminoethylphosphonate + PPi | cytosol | 2.7.7.15 | Pcyt1b or Pcyt1a | -
HMR_9560 | 2-aminoethylphosphonate + CTP + H+ → CMP-2-aminoethylphosphonate + PPi | cytosol | 2.7.7.14 | Pcyt2 | -
HMR 9561 | H2O + retinyl palmitate → H+ + palmitate + retinol | extracellular | - | Clps | 10769148, 8017323
HMR_9562 | N-methylputrescine + O2 → 1-methylpyrrolinium + H+ + H2O2 + NH3 | cytosol | 1.4.3.6, 1.4.3.21, 1.4.3.22 | Aoc1 or LOC101709673 | -
HMR_9563 | H2O + NAD+ + perillyl aldehyde → 2 H+ + NADH + perillic acid | cytosol | 1.2.1.3 | ENSHGLG00000003415 or Aldh9a1 or Aldh3a2 or Aldh7a1 or Aldh2 | -
HMR_9564 | H2O + NAD+ + perillyl aldehyde → 2 H+ + NADH + perillic acid | mitochondria | 1.2.1.4, 1.2.1.5 | ENSHGLG00000003415 or Aldh7a1 or Aldh2 | -
HMR_9565 | H2O + trans-2-methyl-5-isopropylhexa-2,5-dienoyl-CoA → 3-hydroxy-2,6-dimethyl-5-methylene-heptanoyl-CoA | mitochondria | 4.2.1.18 | Auh | -
HMR_9566 | H2O + trans-2-methyl-5-isopropylhexa-2,5-dienoyl-CoA → 3-hydroxy-2,6-dimethyl-5-methylene-heptanoyl-CoA | peroxisome | 5.3.3.-, 5.3.3.8 | Ech1 or Ehhadh | -
HMR_9567 | cis-2-methyl-5-isopropylhexa-2,5-dienoyl-CoA + H2O → 3-hydroxy-2,6-dimethyl-5-methylene-heptanoyl-CoA | mitochondria | 4.2.1.18 | Auh | -
HMR_9568 | cis-2-methyl-5-isopropylhexa-2,5-dienoyl-CoA + H2O → 3-hydroxy-2,6-dimethyl-5-methylene-heptanoyl-CoA | peroxisome | - | Ech1 or Ehhadh | -
HMR_9570 | H2O + P1,P4-bis(5-adenosyl)-tetraphosphate → AMP + ATP + 2 H+ | cytosol | 3.6.1.17 | Nudt2 | -
HMR_9571 | gamma-glutamyl-beta-cyanoalanine + H2O → glutamate + H+ + L-3-cyanoalanine | extracellular | 2.3.2.2 | Ggt7 or Ggt6 or Ggt5 or Ggt1 | 1968061
HMR_9572 | glutamate + 2 H+ + L-3-cyanoalanine → CO2 + gamma-glutamyl-3-aminopropiononitrile + H2O | extracellular | 2.3.2.2 | Ggt7 or Ggt6 or Ggt5 or Ggt1 | 1968061
HMR_9573 | 4-hydroxy-all-trans-retinyl-acetate + UDP-glucuronate → H+ + rac-4-hydroxy-4-O-(beta-D-glucuronide)-all-trans-retinyl-acetate + UDP | cytosol | 2.4.1.17 | LOC101713955 or ENSHGLG00000002754 | 10702251
HMR_9574 | 4-hydroxy-all-trans-retinyl-acetate + UDP-glucuronate → H+ + rac-4-hydroxy-4-O-(beta-D-glucuronide)-all-trans-retinyl-acetate + UDP | endoplasmic reticulum | 2.4.1.17 | LOC101713955 or ENSHGLG00000002754 | 10702251
HMR_9575 | 5-methyltetrahydropteroyltri-L-glutamate + selenohomocysteine → selenomethionine + tetrahydropteroyltri-L-glutamate | cytosol | 2.1.1.13 | Mtr | -
HMR_9579 | ATP + protamine → ADP + O-phosphoprotamine | cytosol | 2.7.11.1 | (Braf and Raf1) or (ENSHGLG00000003851 and Trpm7) or ((ENSHGLG00000006460 or Stk3) and Stk4) or ((ENSHGLG00000011567 or Csnk2a2 or ENSHGLG00000019611) and (ENSHGLG00000002105 or Csnk2a1)) or ENSHGLG00000000150 or LOC101724572 or ENSHGLG00000000462 or Rock2 or Araf or Ulk3 or ENSHGLG00000000820 or Sgk1 or ENSHGLG00000000914 or ENSHGLG00000001166 or Melk or Rps6ka3 or Srpk3 or ENSHGLG00000001461 or Pim2 or ENSHGLG00000002100 or Irak1 or ENSHGLG00000002251 or Prkar1a or ENSHGLG00000002496 or ENSHGLG00000002648 or ENSHGLG00000002686 or ENSHGLG00000002788 or Pak1 or Wnk3 or Chek1 or Pak3 or Slk or Dclk2 or Mast3 or ENSHGLG00000003278 or Rps6ka2 or ENSHGLG00000003423 or ENSHGLG00000003509 or Mark4 or ENSHGLG00000003696 or Dclk1 or Riok3 or ENSHGLG00000004004 or Uhmk1 or Akt2 or ENSHGLG00000004246 or Stk39 or Nek2 or Stk32b or Trio or ENSHGLG00000004377 or Sik2 or ENSHGLG00000004477 or Rps6ka6 or Tp53rk or ENSHGLG00000004559 or Stk26 or Lmtk1 or Ilk or Bmp2k or ENSHGLG00000004711 or Csnk1d or Brsk1 or Vrk3 or Pskh2 or ENSHGLG00000005134 or Mast4 or ENSHGLG00000005277 or ENSHGLG00000005765 or Prkar2b or Vrk1 or Prp4k or Cdc7 or ENSHGLG00000006143 or Eif2ak4 or Akt3 or Gak or ENSHGLG00000006512 or Stk38l or Wnk2 or ENSHGLG00000006604 or Dstyk or ENSHGLG00000006611 or ENSHGLG00000006621 or Vrk2 or ENSHGLG00000006759 or Wnk1 or Nek8 or Dmpk or ENSHGLG00000007040 or Atm or Rps6ka5 or Stk10 or Mark3 or Tlk1 or ENSHGLG00000007725 or Irak4 or Nek5 or Mast1 or Cask or Map4k1 or Sgk2 or ENSHGLG00000008107 or ENSHGLG00000008126 or ENSHGLG00000008188 or Hipk1 or ENSHGLG00000008329 or Ripk1 or Akt1 or ENSHGLG00000008474 or Brsk2 or Rps6kb1 or Riok1 or Wee1 or Riok2 or Mastl or Stk33 or Taok1 or Oxsr1 or Ripk2 or Nuak1 or ENSHGLG00000009769 or ENSHGLG00000009793 or Pdpk1 or Stk32c or Stk35 or Ern1 or Taok2 or Sbk1 or Bcr or Lats1 or Srpk1 or Cit or Map4k4 or Mapkapk5 or Chek2 or Ripk4 or Lats2 or Nek9 or Rps6kc1 or Map4k5 or Rps6kb2 or Wee2 or Rps6ka4 or Tlk2 or Taok3 or Mark2 or Tssk3 or Prkcsh or Nek3 or ENSHGLG00000012125 or Mapkapk3 or Smg1 or Nek1 or ENSHGLG00000012978 or ENSHGLG00000013009 or Eif2ak2 or ENSHGLG00000013104 or ENSHGLG00000013232 or Ulk4 or Prkdc or Tnik or Pskh1 or Lrrk1 or ENSHGLG00000013578 or Nek6 or Rps6ka1 or Mark1 or Csnk1g2 or Snrk or Csnk1a1 or ENSHGLG00000014077 or Irak3 or Mast2 or ENSHGLG00000014212 or Speg or Mylk4 or Pik3r4 or ENSHGLG00000014328 or Wnk4 or Mink1 or ENSHGLG00000014561 or ENSHGLG00000014818 or Hunk or ENSHGLG00000014868 or Csnk1g3 or ENSHGLG00000014913 or Eif2ak3 or Pim3 or ENSHGLG00000015142 or Eif2ak1 or ENSHGLG00000015703 or Pkmyt1 or Csnk1e or Pak5 or Stk32a or Stk36 or Pak6 or Ulk1 or ENSHGLG00000016405 or Bub1b or Whr1 or Nek11 or Atr or Map4k2 or ENSHGLG00000016953 or Stk38 or Pak2 or Srpk2 or ENSHGLG00000017491 or ENSHGLG00000017615 or Bub1 or Dapk1 or Aurkc or Cdc42bpb or Limk2 or Map3k21 or Hipk3 or Gtf2f1 or Aurka or Limk1 or Map4k3 or Nuak2 or Kalrn or Sik3 or Pak4 or Pink1 or Aak1 or Stk17a or Stk16 or Nek4 or Pim1 or ENSHGLG00000019485 or Stk24 or Tssk6 or LOC101704092 or ENSHGLG00000020850 or LOC101726104 or ENSHGLG00000021161 or LOC101710958 | -
Formation of Alanylalanine | ATP + 2 D-alanine → ADP + H+ + Pi + D-alanyl-D-alanine | cytosol | 6.3.2.4 | - | -
HMR_9806 | 2 GSH + insulin-(SS) → GSSG + Insulin-(SH)2 | cytosol | 5.3.4.1 | ENSHGLG00000000220 or Pdia6 or Pdia5 or Tmx3 or Pdia2 or P4hb or ENSHGLG00000007015 or Pdia4 or ENSHGLG00000018779 | -
HMR_9488 | 2 [phosphorylase B] + 4 ATP → [phosphorylase A] + 4 ADP | cytosol | 2.7.11.19 | (Phkb and Phka1 and Phkg1) or Phka2 or ENSHGLG00000003197 or Calm3 or Calm1 or Phkg2 or Calm2 | -
HMR_9489 | [phosphorylase A] + 4 H2O → 2 [phosphorylase B] + 4 H+ + 4 Pi | cytosol | 3.1.3.17 | - | -
HMR_9493 | [myosin light chain] + ATP → [myosin light chain]-phosphate + ADP | cytosol | 2.7.11.18 | Mylk or Mylk3 or Mylk4 or Mylk2 or Obsl1 | -
HMR_9494 | [myosin light chain]-phosphate + H2O → [myosin light chain] + H+ + Pi | cytosol | 3.1.3.53 | - | -
HMR_9516 | [pyruvate dehydrogenase (acetyl transferring)]-phosphate + H2O → [pyruvate dehydrogenase (acetyl transferring)] + Pi | cytosol | 3.1.3.43 | Pdp1 or Pdp2 | -
HMR_9517 | [pyruvate dehydrogenase (acetyl transferring)] + ATP → [pyruvate dehydrogenase (acetyl transferring)]-phosphate + ADP + H+ | cytosol | 2.7.11.2 | Pdk4 or Pdk1 or Pdk3 or ENSHGLG00000008324 or Pdk2 | -
HMR_9539 | H2O + oxidized dithiothreitol + vitamin K → dithiothreitol + vitamin K epoxide | cytosol | 1.1.4.1 | Vkorc1 | -
HMR_9540 | dithiothreitol + selenocysteine → alanine + H+ + oxidized dithiothreitol + selenide | cytosol | 4.4.1.16 | Scly | -

Subsystem: Isolated